L-methionine biosynthesis via salvage pathway in Carnobacterium alterfunditum

Class: Amino-acid biosynthesis. Proteins placed by automatic annotation (unreviewed entries).

Sub-pathway: S-methyl-5-thio-alpha-D-ribose 1-phosphate from S-methyl-5'-thioadenosine (hydrolase route)
Step 1 of 2: adenosylhomocysteine nucleosidase (EC 3.2.2.9); methylthioadenosine nucleosidase (EC 3.2.2.16). Genes: mtnN (SAMN05878443_1244, A0A1N6GIK1)
  S-methyl-5'-thioadenosine + H2O = 5-(methylsulfanyl)-D-ribose + adenine [RHEA:13617]
  5'-deoxyadenosine + H2O = 5-deoxy-D-ribose + adenine [RHEA:29859]
  S-adenosyl-L-homocysteine + H2O = S-(5-deoxy-D-ribos-5-yl)-L-homocysteine + adenine [RHEA:17805]
